Pectin degradation in Maribacter spongiicola

Class: Glycan metabolism. Proteins placed by automatic annotation (unreviewed entries).

Sub-pathway: 2-dehydro-3-deoxy-D-gluconate from pectin
Step 4 of 5: 5-dehydro-4-deoxy-D-glucuronate isomerase (EC 5.3.1.17). Genes: kduI (CLV90_1431, A0A4R7K7R9)
  5-dehydro-4-deoxy-D-glucuronate = 3-deoxy-D-glycero-2,5-hexodiulosonate [RHEA:23896]
